DTTP biosynthesis in Glossina austeni

Class: Pyrimidine metabolism. Proteins placed by automatic annotation (unreviewed entries).

Member: thymidylate synthase (EC 2.1.1.45). Genes: GAUT001453 (A0A1A9UDW9), GAUT001455 (A0A1A9UDX1)
  dUMP + (6R)-5,10-methylene-5,6,7,8-tetrahydrofolate = 7,8-dihydrofolate + dTMP [RHEA:12104]
